Path2Models BMID000000140474: Valine, leucine and isoleucine degradation
Organism: Caldicellulosiruptor hydrothermalis (strain DSM 18901 / VKM B-2411 / 108)
15 reactions and 17 genes.
The model assigns no subsystems; reactions are grouped by the KEGG pathway of their KEGG reaction, so a group may be only a fragment of its pathway. Arrows are two-way because the pipeline did not curate directions.

1. R07600 (MNXR60444_i), EC 1.2.4.4
   H(+) + [Dihydrolipoyllysine-residue (2-methylpropanoyl)transferase] S-(2-methylpropanoyl)dihydrolipoyllysine + Thiamine diphosphate <=> 2-Methyl-1-hydroxypropyl-TPP + Enzyme N6-(lipoyl)lysine  (intracellular)
   Genes: Calhy_1965

2. R07599 (MNXR60443_i), EC 1.2.4.4
   2 H(+) + 3-methyl-2-oxobutanoate + Thiamine diphosphate <=> CO(2) + 2-Methyl-1-hydroxypropyl-TPP  (intracellular)
   Genes: Calhy_1965

3. R07603 (MNXR60447_i), EC 1.2.4.4
   2 H(+) + (S)-3-methyl-2-oxovalerate + Thiamine diphosphate <=> CO(2) + 2-Methyl-1-hydroxybutyl-TPP  (intracellular)
   Genes: Calhy_1965 or Calhy_1966

4. R07604 (MNXR60448_i), EC 1.2.4.4
   H(+) + [Dihydrolipoyllysine-residue (2-methylpropanoyl)transferase] S-(2-methylbutanoyl)dihydrolipoyllysine + Thiamine diphosphate <=> 2-Methyl-1-hydroxybutyl-TPP + Enzyme N6-(lipoyl)lysine  (intracellular)
   Genes: Calhy_1965 or Calhy_1966

5. enzyme N6-(dihydrolipoyl)lysine:NAD+ oxidoreductase (MNXR60456_i), EC 1.8.1.4
   H(+) + NADH(2-) + Enzyme N6-(lipoyl)lysine <=> dihydrolipoylprotein + NAD(+)  (intracellular)
   Genes: Calhy_1966 or Calhy_1638 or Calhy_1639 or Calhy_1640 or Calhy_1641 or Calhy_1965 or Calhy_1967 or Calhy_1041 or Calhy_1042 or Calhy_1813 or Calhy_1814 or Calhy_1815 or Calhy_1816

6. (S)-2-methylbutanoyl-CoA:enzyme N6-(dihydrolipoyl)lysine S-(2-methylbutanoyl)transferase (MNXR59455_i), EC 2.3.1.168
   dihydrolipoylprotein + 2-methylbutanoyl-CoA <=> CoA + [Dihydrolipoyllysine-residue (2-methylpropanoyl)transferase] S-(2-methylbutanoyl)dihydrolipoyllysine  (intracellular)
   Genes: Calhy_1965 or Calhy_1966

7. L-leucine:NAD+ oxidoreductase (deaminating) (MNXR5732_i), EC 1.4.1.9
   H(+) + NADH(2-) + NH4(+) + 4-methyl-2-oxopentanoate <=> L-leucine zwitterion + H2O + NAD(+)  (intracellular)
   Genes: Calhy_1991

8. L-Leucine:2-oxoglutarate aminotransferase (MNXR31792_i), EC 2.6.1.42, 2.6.1.6, 2.6.1.67
   4-methyl-2-oxopentanoate + L-glutamate <=> L-leucine zwitterion + 2-oxoglutarate  (intracellular)
   Genes: Calhy_1991 or MetaCyc_GHA8_2044_MONOMER

9. L-Valine:2-oxoglutarate aminotransferase (MNXR32586_i), EC 2.6.1.42, 2.6.1.6
   3-methyl-2-oxobutanoate + L-glutamate <=> L-valine zwitterion + 2-oxoglutarate  (intracellular)
   Genes: Calhy_1991 or MetaCyc_GHA8_2044_MONOMER

10. L-Isoleucine:2-oxoglutarate aminotransferase (MNXR31743_i), EC 2.6.1.42, 2.6.1.67
   2-oxoglutarate + L-isoleucine zwitterion <=> (S)-3-methyl-2-oxovalerate + L-glutamate  (intracellular)
   Genes: Calhy_1991 or MetaCyc_GHA8_2044_MONOMER

11. L-Isoleucine:oxygen oxidoreductase (deaminating) (MNXR5949_i), EC 1.4.3.2
   H2O + L-isoleucine zwitterion + dioxygen <=> NH4(+) + hydrogen peroxide + (S)-3-methyl-2-oxovalerate  (intracellular)
   Genes: Calhy_1991

12. L-Valine:NAD+ oxidoreductase(deaminating) (MNXR14818_i), EC 1.4.1.23, 1.4.1.9
   H(+) + NADH(2-) + NH4(+) + 3-methyl-2-oxobutanoate <=> L-valine zwitterion + H2O + NAD(+)  (intracellular)
   Genes: Calhy_1991

13. R07602 (MNXR60446_i), EC 1.2.4.4
   H(+) + [Dihydrolipoyllysine-residue (2-methylpropanoyl)transferase] S-(3-methylbutanoyl)dihydrolipoyllysine + Thiamine diphosphate <=> 3-Methyl-1-hydroxybutyl-TPP + Enzyme N6-(lipoyl)lysine  (intracellular)
   Genes: Calhy_1965

14. R07601 (MNXR60445_i), EC 1.2.4.4
   2 H(+) + 4-methyl-2-oxopentanoate + Thiamine diphosphate <=> CO(2) + 3-Methyl-1-hydroxybutyl-TPP  (intracellular)
   Genes: Calhy_1965

15. 3-methyl-2-oxobutanoate:ferredoxin oxidoreductase (decarboxylating;CoA-2-methylpropanoylating) (MNXR57134_i), EC 1.2.7.7
   H(+) + CO(2) + reduced ferredoxin + isobutyryl-CoA <=> CoA + oxidized ferredoxin + 3-methyl-2-oxobutanoate  (intracellular)
   Genes: MetaCyc_GHA8_1067_MONOMER or MetaCyc_GHA8_1862_MONOMER

Genes: Calhy_1966, Calhy_1638, Calhy_1639, Calhy_1640, Calhy_1641, Calhy_1965, Calhy_1967, Calhy_1041, Calhy_1042, Calhy_1813, Calhy_1814, Calhy_1815, Calhy_1816, Calhy_1991, MetaCyc_GHA8_2044_MONOMER, MetaCyc_GHA8_1067_MONOMER, MetaCyc_GHA8_1862_MONOMER